modelc (27410/27410-2020-group-project-group-7_vibrio-natriegens): genome-scale metabolic model of Vibrio natriegens NBRC 15636 = ATCC 14048 = DSM 759
File modelc.xml in the GitHub repository 27410/27410-2020-group-project-group-7_vibrio-natriegens.
Description: This model was built with CarveMe version 1.4.0

The model has 2473 reactions, 1569 metabolites and 1382 genes. Metabolites by compartment: cytosol 942, periplasm 336, extracellular space 291.
The model file names no subsystems; reactions are grouped by the subsystem or pathway that their identifiers have in BiGG, VMH, KEGG or MetaCyc, so a group may be only a fragment of its pathway.

Subsystems (reactions, genes):
- Exchange and demand reactions: 287, 0
- Transport, Inner Membrane: 232, 210
- Transport, Outer Membrane Porin: 220, 12
- Cofactor and Prosthetic Group Biosynthesis: 170, 175
- Glycerophospholipid metabolism: 151, 22
- Transport: 132, 179
- Nucleotide Salvage Pathway: 131, 81
- Alternate Carbon Metabolism: 131, 133
- Cell Envelope Biosynthesis: 110, 42
- Membrane Lipid Metabolism: 61, 38
- Inorganic Ion Transport and Metabolism: 49, 58
- Transport, extracellular: 44, 50
- Transport, Outer Membrane: 43, 20
- Lipopolysaccharide Biosynthesis / Recycling: 42, 30
- Arginine and proline metabolism: 39, 38
- Oxidative Phosphorylation: 39, 65
- Murein Recycling: 32, 28
- Purine and Pyrimidine Biosynthesis: 24, 25
- Glycolysis / Gluconeogenesis: 24, 40
- Methionine Metabolism: 22, 19
- Tyrosine, Tryptophan, and Phenylalanine Metabolism: 22, 28
- Reactions with no subsystem: 21, 23
- Valine, leucine, and isoleucine metabolism: 20, 21
- Pyruvate metabolism: 16, 30
- Nitrogen metabolism: 16, 20
- Citric Acid Cycle: 14, 23
- Cysteine Metabolism: 14, 31
- Histidine metabolism: 14, 13
- Fatty acid synthesis: 14, 4
- PHAs Metabolism: 14, 2
- Aromatic Compounds Degradation, B Ketoadipate pathway: 13, 14
- Glycine and Serine Metabolism: 13, 24
- Threonine and Lysine Metabolism: 13, 19
- Pentose phosphate pathway: 13, 14
- Carbohydrates and related molecules: 12, 6
- Murein Biosynthesis: 12, 9
- Folate Metabolism: 11, 14
- Alanine and Aspartate Metabolism: 10, 14
- Amino acids and related molecules: 9, 4
- Lysine metabolism: 8, 6
- Fatty Acid Metabolism: 7, 5
- Valine, leucine and isoleucine degradation: 7, 6
- Energy Metabolism: 7, 6
- Anaplerotic Reactions: 7, 12
- Lipids: 6, 3
- Glutamate metabolism: 6, 11
- Amino Acid Metabolism: 5, 5
- Methylglyoxal Metabolism: 5, 7
- Glycine, serine and threonine metabolism: 5, 6
- Fatty acid activation: 5, 3
- Glyoxylate and dicarboxylate metabolism: 5, 7
- NAD Metabolism: 5, 3
- Tyrosine metabolism: 4, 1
- 4 hydroxyphenylacetate catabolism: 4, 2
- Vitamins and Cofactor Biosynthesis: 4, 2
- ATP-driven transport: 4, 12
- Phosphate and sulfur: 4, 1
- Xylan Metabolism: 4, 1
- Aromatic Acid Breakdown: 3, 6
- Fatty Acid Degradation: 3, 5
- Riboflavin metabolism: 3, 4
- Glycerolipid metabolism: 3, 5
- Starch and sucrose metabolism: 3, 1
- Nucleotides: 3, 3
- Central Metabolism: 3, 4
- Galactose metabolism: 3, 2
- Glycine, serine, alanine, and threonine metabolism: 3, 3
- Glyoxylate Metabolism: 3, 3
- Propanoate metabolism: 2, 5
- Sulfur metabolism: 2, 4
- Alternate Carbon and Nitrogen source, Amines and Polyamines Metabolism: 2, 3
- Butanoate metabolism: 2, 3
- Other Amino Acid Metabolism: 2, 4
- Nucleotide Metabolism: 2, 2
- Putative Transporters: 2, 2
- Mannan Metabolism: 2, 1
- Glucan Metabolism: 2, 1
- Calvin cycle/Pentose phosphate pathway: 2, 2
- Nitrite metabolism: 2, 2
- Mannitol Metabolism: 2, 0
- Oxidoreduction of electron transfer metabolites: 2, 2
- Biomass and maintenance functions: 2, 3
- Gluconeogenesis: 2, 0
- Respiration: 2, 2
- Pentose and glucuronate interconversions: 2, 2
- Benzoate degradation: 1, 2
- Urea cycle and metabolism of amino groups: 1, 2
- Alternate Carbon, Butanediol Metabolism: 1, 3
- Purine metabolism (De novo): 1, 1
- IMP Biosynthesis: 1, 2
- Stickland Reaction: 1, 1
- Redox Metabolism: 1, 3
- Purine metabolism: 1, 1
- Urea cycle/amino group metabolism: 1, 1
- ARG transport: 1, 1
- Cellulose Metabolism: 1, 1
- Pyrimidine metabolism: 1, 1
- Phenylacetyl-CoA pathway: 1, 3
- Tetrahydrobiopterin: 1, 1
- Pyrimidine catabolism: 1, 1
- Methane metabolism: 1, 5
- Wood Ljungadhl Pathway: 1, 1
- Iron uptake and metabolism: 1, 3
- Membrane bioenergetics: 1, 1
- Photosynthesis: 1, 1
- Glycolysis: 1, 2
- One carbon pool by folate: 1, 1
- Glutathione metabolism: 1, 1
- Terpenoid backbone biosynthesis: 1, 2
- Channel-type facilitator: 1, 5
- Laminarine Metabolism: 1, 1
- Polyprenyl Metabolism: 1, 1
- Inositol phosphate metabolism: 1, 0
- Inositol Metabolism: 1, 1
- Other: 1, 0
- Nitrate Reduction Pathway: 1, 1
- ORN transport: 1, 3
- Aromatic Compound degradation: 1, 0
- TCA cycle: 1, 1
- Phenylalanine metabolism: 1, 10
- Homogentisate Pathway: 1, 1
- Vitamin B6 metabolism: 1, 1
- Raffinose Metabolism: 1, 1
- Alternate Carbon source: 1, 0
- Carbon fixation: 1, 0
- Fructose and mannose metabolism: 1, 0
- PEP-dependent transporter: 1, 2
- Secondary transporters: 1, 1
- Glycogen and sucrose metabolism: 1, 1
- Alanine, aspartate and glutamate metabolism: 1, 1
- SUCC transport: 1, 1
- FUM transport: 1, 2
- Cofactor and Prosthetic Group Metabolism: 1, 4
- Thiamine metabolism: 1, 1
- Tryptophan metabolism: 1, 4
- UREA CYCLE: 1, 7
- Transport, ABC system: 1, 5
- Nucleotides and nucleic acids: 1, 3

Biomass reaction Biomass reaction: 0.000215957 10-Formyltetrahydrofolate + 0.497466 L-Alanine + 0.000215957 S-Adenosyl-L-methionine + 0.286451 L-Arginine + 0.233442 L-Asparagine + 0.233442 L-Aspartate + 52.4155 ATP + 0.00504062 Calcium + 0.00504062 Chloride + 0.000557809 Coenzyme A + 9.68419e-05 Co2+ + 0.129292 CTP + 0.000686609 Cu2+ + 0.0886878 L-Cysteine + 0.0253397 DATP + 0.0261638 DCTP + 0.0261638 DGTP + 0.0253397 DTTP + 0.000215957 Flavin adenine dinucleotide oxidized + 0.00650293 Fe2+ + 0.00756142 Fe3+ + 0.254849 L-Glutamine + 0.254849 L-Glutamate + 0.59329 Glycine + 0.208303 GTP + 47.0666 H2O + 0.0917461 L-Histidine + 0.281354 L-Isoleucine + 0.189029 Potassium + 0.436303 L-Leucine + 0.332324 L-Lysine + 0.148832 L-Methionine + 0.00840103 Magnesium + 0.000215957 5,10-Methylenetetrahydrofolate + 0.000669178 Mn2+ + 9.68419e-05 Menaquinol 8 + 0.00177318 Nicotinamide adenine dinucleotide + 0.000432883 Nicotinamide adenine dinucleotide phosphate + 0.179414 L-Phenylalanine + 0.214074 L-Proline + 0.000215957 Pyridoxal 5'-phosphate + 0.000215957 Riboflavin + 0.208977 L-Serine + 0.004201 Sulfate + 0.000215957 5,6,7,8-Tetrahydrofolate + 0.000215957 Thiamine diphosphate + 0.245675 L-Threonine + 0.0550478 L-Tryptophan + 0.133541 L-Tyrosine + 0.0968419 Undecaprenyl-diphospho-N-acetylmuramoyl-(N-acetylglucosamine)-L-ala-D-glu-meso-2,6-diaminopimeloyl-D-ala-D-ala + 0.139553 UTP + 0.409798 L-Valine + 0.000330231 Zinc => 52.2462 ADP + 52.2462 H+ + 52.242 Phosphate + 0.749462 Diphosphate